Amino acid metabolism
Organism: Canis familiaris. WikiPathways WP3925.
This pathway was inferred from Mus musculus pathway "Amino Acid metabolism", WP662 revision 71177, with a 99.0% conversion rate.
Classified as: amino acid metabolic pathway

A complete overview of the metabolism of all 20 amino acids.

Proteins on this pathway have targeted assays available via the CPTAC Assay Portal.

Steps of the pathway (the order is not curated; it follows the arrows of the diagram):
1. Isoleucine <-> Ile-tRNA (catalysed by IARS1)
2. Isoleucine <-> oxo-methyl-valerate (catalysed by BCAT1; dashed line)
3. Ile-tRNA -> proteins
4. oxo-methyl-valerate -> Methylbutyryl-CoA (dashed line)
5. Methylbutyryl-CoA <-> Tiglyl-CoA (catalysed by ACADM; dashed line)
6. Tiglyl-CoA <-> Methyl-OH-butyryl-CoA (catalysed by EHHADH; dashed line)
7. Methyl-OH-butyryl-CoA -> Methylacetoacetyl-CoA (catalysed by HADH; dashed line)
8. Methylacetoacetyl-CoA -> Propionyl-CoA (catalysed by ACAA1; dashed line)
9. Methylacetoacetyl-CoA -> Acetyl-CoA (catalysed by HMGCL; dashed line)
10. Propionyl-CoA -> methylmalonyl-CoA (dashed line)
11. methylmalonyl-CoA <-> Succinyl-CoA (catalysed by MMUT; dashed line)
12. Acetyl-CoA -> [Fatty acid metabolism] (dashed line)
13. Acetyl-CoA -> Acetyl-CoA
14. valine <-> Val-tRNA (catalysed by VARS1)
15. valine <-> oxo-isovalerate (catalysed by BCAT1; dashed line)
16. Val-tRNA -> proteins
17. oxo-isovalerate -> isobutyryl-CoA (dashed line)
18. isobutyryl-CoA <-> methacrylyl-CoA (catalysed by ACADM; dashed line)
19. methacrylyl-CoA <-> OH-isobutyryl-CoA (catalysed by EHHADH; dashed line)
20. OH-isobutyryl-CoA -> OH-isobutyrate (catalysed by HIBCH; dashed line)
21. OH-isobutyrate <-> methylmalonate semialdehyde (catalysed by HIBADH; dashed line)
22. methylmalonate semialdehyde -> methylmalonyl-CoA (dashed line)
23. oxo-isocaproate -> Leucine (catalysed by BCAT1)
24. oxo-isocaproate -> Isovaleryl-CoA (dashed line)
25. Leucine <-> Leu-tRNA (catalysed by LARS2)
26. Leu-tRNA -> proteins
27. Isovaleryl-CoA <-> Methylcrotonyl-CoA (catalysed by ACADM; dashed line)
28. Methylcrotonyl-CoA <-> OH-isovaleryl-CoA (catalysed by EHHADH; dashed line)
29. Methylcrotonyl-CoA <-> Methylglutaconyl-CoA (catalysed by MCCC1; dashed line)
30. Methylglutaconyl-CoA <-> OH-methylglutaryl-CoA (catalysed by AUH; dashed line)
31. OH-methylglutaryl-CoA -> B-OH-butyrate
32. OH-methylglutaryl-CoA -> Acetyl-CoA (catalysed by HMGCL; dashed line)
33. OH-methylglutaryl-CoA <-> Acetyl-CoA (catalysed by HMGCS2)
34. Serine <-> Glycine
35. Serine -> Cysteine
36. Serine -> Pyruvate (catalysed by SDS; dashed line)
37. Cysteine <-> mercaptopyruvate (dashed line)
38. Cysteine <-> Pyruvate (dashed line)
39. mercaptopyruvate -> Pyruvate (catalysed by MPST; dashed line)
40. Pyruvate <-> Lactate (catalysed by LDHA)
41. Pyruvate <-> Oxaloacetate (catalysed by PC)
42. Pyruvate -> Acetyl-CoA (catalysed by 2xPDHA1:PDHX complex; dashed line)
43. Lactate -> [glycolysis & gluconeogenesis] (dashed line)
44. [glycolysis & gluconeogenesis] -> Glucose (catalysed by G6PC2; dashed line)
45. Oxaloacetate <-> Malate (catalysed by MDH1)
46. Oxaloacetate is linked to Citrate (catalysed by ACLY)
47. Malate is linked to Oxaloacetate (catalysed by MDH2)
48. Citrate <-> Acetyl-CoA (catalysed by CS; dashed line)
49. Citrate is linked to Aconitate (catalysed by ACO2)
50. Aconitate is linked to isocitrate (catalysed by ACO2)
51. isocitrate is linked to 2-oxo-glutarate (catalysed by IDH1)
52. 2-oxo-glutarate is linked to Succinyl-CoA (catalysed by (DLD, DLST, OGDH))
53. 2-oxo-glutarate <-> Glutamate (also taking part, side not shown in the drawing: Pyruvate, Alanine; catalysed by GPT2)
54. Glutamate <-> 2-oxo-glutarate (also taking part, side not shown in the drawing: Aspartate, Oxaloacetate; catalysed by GLUD1)
55. Glutamate -> glutamyl-cysteine (also taking part, side not shown in the drawing: Cysteine; catalysed by GCLM)
56. Glutamate <-> Glutamine (catalysed by GLUL)
57. Glutamate -> Glu-tRNA (catalysed by EPRS1)
58. Glutamate -> glutamyl-P (catalysed by ALDH18A1)
59. Glutamate <-> Histidine (catalysed by HAL, FTCD; dashed line)
60. glutamyl-cysteine -> Red. Glutathione (also taking part, side not shown in the drawing: Glycine; catalysed by GSS)
61. Red. Glutathione -> R-S-glutathione (catalysed by Gst)
62. Red. Glutathione <-> Ox. glutathione (catalysed by GSR)
63. Glutamine -> Glutamate (catalysed by GLS)
64. Glu-tRNA -> proteins
65. glutamyl-P <-> glutamate semialdehyde (catalysed by ALDH18A1)
66. glutamate semialdehyde <-> pyrroline carboxylate
67. pyrroline carboxylate <-> Proline (catalysed by PYCR1)
68. Proline -> pyrroline carboxylate (catalysed by AC007325.2 (LOC477562))
69. Proline -> hydroxy-proline (catalysed by P4HA2)
70. Histidine -> His-tRNA
71. Histidine -> Histamine (catalysed by HDC; dashed line)
72. His-tRNA -> proteins
73. Histamine -> methylhistamine (catalysed by HNMT; dashed line)
74. Histamine -> Imidazole acetaldehyde (catalysed by AOC3; dashed line)
75. Homocysteine <-> Methionine (catalysed by BHMT)
76. Homocysteine -> Cystathionine (also taking part, side not shown in the drawing: Serine; catalysed by CBS)
77. Methionine <-> Met-tRNA (catalysed by MARS2)
78. Met-tRNA -> proteins
79. Cystathionine <-> Oxobutyrate (also taking part, side not shown in the drawing: Cysteine; catalysed by CTH; dashed line)
80. MAOA -> Indoleacetaldehyde (dashed line)
81. Indoleacetaldehyde -> Indoleacetate (catalysed by ALDH7A1; dashed line)
82. Phenylalanine -> Phe-tRNA (catalysed by FARSB (LOC119881735))
83. Phenylalanine <-> phenylpyruvate (catalysed by TAT)
84. Phenylalanine -> Tyrosine (catalysed by TAT)
85. Phe-tRNA -> proteins
86. Tyrosine -> Tyr-tRNA
87. Tyrosine -> dopa (catalysed by TH)
88. Tyrosine -> Thyroxine (catalysed by TPO; dashed line)
89. Tyrosine -> OH-phenylpyruvate (catalysed by TAT)
90. Tyr-tRNA -> proteins
91. dopa -> Dopamine (catalysed by DDC)
92. dopa -> Melanin
93. Dopamine -> Norepinephrine (catalysed by DBH)
94. Norepinephrine -> Epinephrine (catalysed by PNMT)
95. Norepinephrine -> vanillyl mandelate
96. Epinephrine -> vanillyl mandelate (catalysed by MAOA)
97. OH-phenylpyruvate -> homogentisate (dashed line)
98. homogentisate -> Pyruvate (dashed line)
99. homogentisate -> Fumarate (catalysed by FAH; dashed line)
100. Fumarate is linked to Succinate (catalysed by (SDHA, AP002884.2 (SDHD)))
101. Fumarate is linked to Malate (catalysed by FH)
102. Succinate is linked to Succinyl-CoA (catalysed by SUCLG1)
103. Tryptophan -> Trp-tRNA (catalysed by WARS1)
104. Tryptophan -> N-Formylkynurenine (catalysed by TDO2; dashed line)
105. Tryptophan <-> indole-pyruvate
106. Tryptophan -> Tryptamine (catalysed by DDC; dashed line)
107. Tryptophan -> 5-OH-Trp (catalysed by TPH1; dashed line)
108. Trp-tRNA -> proteins
109. N-Formylkynurenine -> NADP (dashed line)
110. indole-pyruvate -> Indoleacetaldehyde (dashed line)
111. 5-OH-Trp -> Serotonin (catalysed by DDC; dashed line)
112. Serotonin -> OH-indole acetaldehyde (catalysed by MAOA; dashed line)
113. OH-indole acetaldehyde -> OH-indoleacetate (catalysed by ALDH7A1; dashed line)
114. Threonine -> Oxobutyrate (catalysed by SDS)
115. Alanine <-> Pyruvate (catalysed by GPT2)
116. Alanine -> Ala-tRNA
117. Alanine -> [glycolysis & gluconeogenesis] (dashed line)
118. Ala-tRNA -> proteins
119. P-enolpyruvate <-> Pyruvate (catalysed by PKM; dashed line)
120. P-enolpyruvate -> [glycolysis & gluconeogenesis]
121. P-enolpyruvate <-> Oxaloacetate (catalysed by PCK1)
122. PPM1L stimulates 2xPDHA1:PDHX complex
123. PDK4 -| 2xPDHA1:PDHX complex
124. Ethanol -> Acetyl-CoA (catalysed by (ALDH1A1, ACSS1), (ADH5, ADH4, ADH1C (LOC100856533), ADH7); dashed line)
125. [Fatty acid metabolism] <-> Acetyl-CoA (dashed line)
126. Arginino-succinate + Aspartate is linked to Citrulline (catalysed by ASS1)
127. Arginino-succinate is linked to Arginine + Fumarate (catalysed by GUSB (ASL))
128. Citrulline is linked to Ornithine (also taking part, side not shown in the drawing: carbamoyl-P; catalysed by OTC)
129. Ornithine -> glutamate semialdehyde (catalysed by OAT (LOC119868948))
130. Ornithine -> Putrescine (catalysed by ODC1)
131. Putrescine -> Spermidine (catalysed by SRM)
132. Spermidine -> Spermine (catalysed by SMS)
133. Arginine is linked to Arg-tRNA (catalysed by RARS1)
134. Arginine is linked to Ornithine + Guanidinoacetate + Urea (catalysed by (ARG1, ARG2))
135. Arg-tRNA -> proteins
136. Aspartate <-> Oxaloacetate (catalysed by (GOT2, GOT1))
137. Aspartate <-> Asparagine (catalysed by ASNS)
138. Aspartate -> Carbamoyl-aspartate (also taking part, side not shown in the drawing: carbamoyl-P; catalysed by CAD)
139. Carbamoyl-aspartate <-> Dihydro-orotate (catalysed by CAD)
140. Glutamine -> carbamoyl-P (also taking part, side not shown in the drawing: HCO3; catalysed by CPS1; dashed line)
141. Guanidinoacetate -> Guanidinoacetate P
142. Guanidinoacetate -> Creatine P

Gene products (93): GSR, HDC, CBS, SMS, MDH1, PKM, ASS1, AOC3, EPRS1, DLD, PCK1, GLUD1, HMGCS2, HNMT, DDC, ACADM, GOT2, AUH, PDK4, LOC477562, DLST, FAH, EHHADH, HAL, IARS1, ALDH1A1, HIBCH, TAT, CAD, MARS2, BHMT, BCAT1, ACAA1, HIBADH, GPT2, P4HA2, PDHA1, TPO, GCLM, ADH5, LOC119868948, PPM1L, ADH4, MAOA, TH, SDS, LARS2, G6PC2, WARS1, LDHA, LOC100856533, GLS, SDHA, LOC119881735, ASNS, ALDH7A1, MPST, SUCLG1, HMGCL, PC, PYCR1, OGDH, ASL, GSS, FH, CTH, TPH1, MMUT, ARG1, MDH2, IDH1, PNMT, DBH, ACO2, GLUL, RARS1, MCCC1, ODC1, FTCD, ALDH18A1, GOT1, CS, ACLY, VARS1, PDHX, TDO2, OTC, SDHD, ACSS1, CPS1, SRM, HADH, ARG2

Small molecules: phenylpyruvate, vanillyl mandelate, OH-indole acetaldehyde, indole-pyruvate, dopa, OH-phenylpyruvate, Ethanol, Methionine, Indoleacetate, Aconitate, Oxaloacetate, Aspartate, Leucine, Urea, Fumarate, isocitrate, Citrate, methylhistamine, Dopamine, Cystathionine, Carbamoyl-aspartate, Histidine, Pyruvate, 5-OH-Trp, B-OH-butyrate, Glutamine, Glucose, Creatine P, Threonine, Glycine, Isoleucine, Arginine, Histamine, Melanin, Tyrosine, Ornithine, hydroxy-proline, mercaptopyruvate, Alanine, Asparagine, Homocysteine, Tryptamine, carbamoyl-P, Succinyl-CoA, Citrulline, Cysteine, Thyroxine, Spermidine, oxo-isocaproate, Serine, Spermine, Tryptophan, Oxobutyrate, P-enolpyruvate, Guanidinoacetate P, Lactate, OH-indoleacetate, methylmalonyl-CoA, Guanidinoacetate, Succinate, valine, Phenylalanine, oxo-methyl-valerate, oxo-isovalerate, Putrescine, methylmalonate semialdehyde, Serotonin, Dihydro-orotate, Glutamate, Malate, Proline, Indoleacetaldehyde, HCO3, NADP, Met-tRNA, Arginino-succinate, N-Formylkynurenine, Arg-tRNA, Ala-tRNA, Trp-tRNA, isobutyryl-CoA, Val-tRNA, Leu-tRNA, Ile-tRNA, Isovaleryl-CoA, Methylbutyryl-CoA, Acetyl-CoA, OH-methylglutaryl-CoA, methacrylyl-CoA, OH-isobutyrate, Tiglyl-CoA, OH-isovaleryl-CoA, Methylacetoacetyl-CoA, OH-isobutyryl-CoA, Methylcrotonyl-CoA, Methyl-OH-butyryl-CoA, Propionyl-CoA, Methylglutaconyl-CoA, His-tRNA, pyrroline carboxylate, Glu-tRNA, glutamate semialdehyde, glutamyl-P, Imidazole acetaldehyde, 2-oxo-glutarate, glutamyl-cysteine, Red. Glutathione, R-S-glutathione, Ox. glutathione, Phe-tRNA, homogentisate, Epinephrine, Norepinephrine, Tyr-tRNA

Linked pathways: pyruvate metabolism; urea cycle; glutamate metabolism; TCA cycle; Fatty acid metabolism; glycolysis & gluconeogenesis
Diagram labels: Amino-acid metabolism; ketone bodies; branched chain amino-acids